Chromatin organisation > post-translational histone modification > histone lysine methylation > class-I histone methyltransferase activities > PRC2 histone methylation complex > associated protein factors > histone H3 demethylase (ICU11/CP)
Eragrostis curvula, MapMan bin assignment (PLAZA 5.0)

Identifier: 12.3.3.2.1.2.7
Parent bin: Chromatin organisation > post-translational histone modification > histone lysine methylation > class-I histone methyltransferase activities > PRC2 histone methylation complex > associated protein factors

Genes assigned to this bin (3):
- EJB05_15558
- EJB05_31147
- EJB05_31151
